Organism: Cellulophaga algicola DSM 14237. Proteins placed by automatic annotation (unreviewed entries).

Other members. Genes: Celal_0939 (E6X4G4)

Pathway: purine nucleoside salvage (purine metabolism) in Cellulophaga algicola DSM 14237.
